# Various types of N-glycan biosynthesis - Brevipalpus obovatus
KEGG pathway bobo00513
Organism: Brevipalpus obovatus (Eukaryotes > Animals > other Arthropods > Chelicerates)
Projected from a reference pathway through KEGG orthologs, so not all of it need apply to this organism.
Only part of this genome's gene assignments is listed here.
Class: Metabolism > Glycan biosynthesis and metabolism

Reactions
(Glc)3 (GlcNAc)2 (Man)9 (PP-Dol)1 + Protein asparagine => Dolichyl diphosphate + (Glc)3 (GlcNAc)2 (Man)9 (Asn)1. Protein asparagine + G00008 <=> Dolichyl diphosphate + G00009 (R05976, EC 2.4.99.18). Catalysed by dolichyl-diphosphooligosaccharide---protein glycosyltransferase: Stt3B (141855699).
GDP-D-mannose + G00003 <=> GDP + G00004 (R05973, EC 2.4.1.132). Catalysed by alpha-1,3/alpha-1,6-mannosyltransferase: Alg2 (141857239).
GDP-D-mannose + G00004 <=> GDP + G00005 (R06238, EC 2.4.1.257). Catalysed by alpha-1,3/alpha-1,6-mannosyltransferase: Alg2.
